Subunit: OR7A5
Organism: Homo sapiens

Predicted complexes listed under this subunit:
- OR7A5, GADL1 [hu.MAP3]
- OR7A5, GADL1, OR10A4 [hu.MAP3]
- OR7A5, GADL1, LRRC52, OR10A4 [hu.MAP3]